# Leukocyte transendothelial migration - Budorcas taxicolor (takin)
KEGG pathway btax04670
Organism: Budorcas taxicolor (takin) (Eukaryotes > Animals > Mammals > Artiodactyla)
Genes are placed on KEGG's reference pathway by orthology. The organism may not use every step.
Class: Organismal Systems > Immune system

Leukocyte migaration from the blood into tissues is vital for immune surveillance and inflammation. During this diapedesis of leukocytes, the leukocytes bind to endothelial cell adhesion molecules (CAM) and then migrate across the vascular endothelium. A leukocyte adherent to CAMs on the endothelial cells moves forward by leading-edge protrusion and retraction of its tail. In this process, alphaL /beta2 integrin activates through Vav1, RhoA, which subsequently activates the kinase p160ROCK. ROCK activation leads to MLC phosphorylation, resulting in retraction of the actin cytoskeleton. Moreover, Leukocytes activate endothelial cell signals that stimulate endothelial cell retraction during localized dissociation of the endothelial cell junctions. ICAM-1-mediated signals activate an endothelial cell calcium flux and PKC, which are required for ICAM-1 dependent leukocyte migration. VCAM-1 is involved in the opening of the "endothelial passage" through which leukocytes can extravasate. In this regard, VCAM-1 ligation induces NADPH oxidase activation and the production of reactive oxygen species (ROS) in a Rac-mediated manner, with subsequent activation of matrix metallopoteinases and loss of VE-cadherin-mediated adhesion.

[Interactions and regulation (reference wiring, genes placed by orthology)]
- RAPGEF4/RAPGEF3 activates the complex of RAP1A/RAP1B/128061218 [RAP1A] + RASSF5.
- The complex of RAP1A/RAP1B/128061218 [RAP1A] + RASSF5 activates the complex of ITGB1 + ITGA4, the complex of ITGAL + ITGB2 and the complex of 128066359 [ITGAM] + ITGB2.
- The complex of ITGAL + ITGB2 activates VAV1/VAV3/VAV2.
- The complex of ITGAL + ITGB2 acts indirectly on PTK2B.
- VAV1/VAV3/VAV2 activates RHOA.
- RHOA activates ROCK1/ROCK2.
- ROCK1/ROCK2 activates MYL2 group (MYL2, MYL7, MYL9, MYL10, MYL11, 128067326 [MYL12]).
- PTK2B acts indirectly on VAV1/VAV3/VAV2.
- VAV1/VAV3/VAV2 activates RAC2, CDC42 and RAC1.
- JAM3 binds the complex of ITGB2 + 128066359 [ITGAM].
- F11R binds the complex of ITGB2 + ITGAL.
- 128044434 [VCAM1]/128044435 [VCAM1] binds the complex of ITGB1 + ITGA4 and MSN/EZR.
- 128044434 [VCAM1]/128044435 [VCAM1] acts indirectly on PIK3CB group (PIK3CB, PIK3CD, PIK3CA, PIK3R2, PIK3R3, PIK3R1).
- MSN/EZR acts indirectly on ACTB/ACTG1.
- PIK3CB group acts indirectly on RAC1.
- RAC1 activates the complex of CYBB + 128063662 [CYBA] + NCF2 + NCF1 + NCF4.
- MSN/EZR binds 128050899 [ICAM1]/128051541 [ICAM1].
- 128050899 [ICAM1]/128051541 [ICAM1] binds the complex of ITGAL + ITGB2.
- 128050899 [ICAM1]/128051541 [ICAM1] activates PLCG1/PLCG2.
- 128050899 [ICAM1]/128051541 [ICAM1] acts indirectly on RHOA.
- RHOA acts indirectly on PTK2, PXN and BCAR1.
- ROCK1/ROCK2 activates MYL2 group by phosphorylation.
- MYL2 group activates ACTB/ACTG1.
- ACTB/ACTG1 binds CTNNA1/CTNNA3/CTNNA2.
- CTNNA1/CTNNA3/CTNNA2 binds CTNNB1.
- THY1 binds the complex of 128066359 [ITGAM] + ITGB2.
- THY1 inhibits ARHGAP35/ARHGAP5.
- ARHGAP35/ARHGAP5 inhibits RHOA.
- CXCL12 binds CXCR4.
- CXCR4 binds GNAI3/GNAI2/GNAI1.
- CXCR4 acts indirectly on PTK2B.
- GNAI3/GNAI2/GNAI1 activates PIK3CB group.
- PIK3CB group activates ITK/TXK.
- ITK/TXK activates VAV1/VAV3/VAV2.
- JAM2 binds the complex of ITGB1 + ITGA4.
- CD99/CD99L2 binds CD99/CD99L2.
- PECAM1 binds CTNNB1.
- PECAM1 dissociates from PECAM1.
- PRKCA/PRKCB/PRKCG acts indirectly on PTK2, PXN and BCAR1.
- RAP1A/RAP1B/128061218 [RAP1A] inhibits RHOA and SIPA1.
- RAP1A/RAP1B/128061218 [RAP1A] binds AFDN.
- CLDN12 group (CLDN12, CLDN15, CLDN17, CLDN6, CLDN9, CLDN34, CLDN16, CLDN10, CLDN2, CLDN19, CLDN7, CLDN20, CLDN1, CLDN25, CLDN11, CLDN14, CLDN3, CLDN4, CLDN23, CLDN8, CLDN18, CLDN5, OCLN, ESAM, 128057730 [CLDN], 128068366 [CLDN], 128068371 [CLDN]) binds CLDN12 group.
- CDH5 binds CTNND1 and CTNNB1.
- CDH5 dissociates from CDH5.

[Genes]
- JAM3 (128068547): junctional adhesion molecule C [K06785]
- 128066359: integrin alpha-M-like [K06461]
- ITGB2 (128047159): integrin beta-2 [K06464]
- JAM2 (128045646): junctional adhesion molecule B [K06735]
- ITGA4 (128043513): integrin alpha-4 [K06483]
- ITGB1 (128058839): integrin beta-1 isoform X1 [K05719]
- PECAM1 (128064586): platelet endothelial cell adhesion molecule isoform X1 [K06471]
- CD99 (128070198): CD99 antigen [K06520]
- CD99L2 (128070247): CD99 antigen-like protein 2 [K06520]
- ITGAL (128070817): integrin alpha-L [K05718]
- F11R (128044707): junctional adhesion molecule A [K06089]
- CDH5 (128063187): cadherin-5 [K06533]
- CLDN12 (128046977): claudin-12 [K06087]
- CLDN15 (128043476): claudin-15 [K06087]
- CLDN17 (128056077): claudin-17 [K06087]
- CLDN6 (128069408): claudin-6 [K06087]
- CLDN9 (128069418): claudin-9 [K06087]
- CLDN34 (128069675): claudin-34 [K06087]
- CLDN16 (128056774): claudin-16 [K06087]
- 128057730: claudin-10 [K06087]
- CLDN10 (128057778): claudin-10 [K06087]
- CLDN2 (128070530): claudin-2 [K06087]
- CLDN19 (128045323): claudin-19 [K06087]
- CLDN7 (128065499): claudin-7 [K06087]
- CLDN20 (128053348): claudin-20 [K06087]
- CLDN1 (128053974): claudin-1 [K06087]
- CLDN25 (128060956): putative claudin-25 [K06087]
- CLDN11 (128054860): claudin-11 [K06087]
- CLDN14 (128055155): claudin-14 [K06087]
- CLDN3 (128062032): claudin-3 [K06087]
- CLDN4 (128062035): claudin-4 [K06087]
- 128068366: putative claudin-24 [K06087]
- 128068371: claudin-22-like [K06087]
- CLDN23 (128068401): claudin-23 [K06087]
- CLDN8 (128055385): claudin-8 [K06087]
- CLDN18 (128055558): claudin-18 [K06087]
- CLDN5 (128062312): claudin-5 [K06087]
- OCLN (128066138): occludin [K06088]
- ESAM (128068737): endothelial cell-selective adhesion molecule isoform X1 [K06787]
- 128044434: vascular cell adhesion molecule 1 [K06527]
- 128044435: vascular cell adhesion molecule 1 [K06527]
- EZR (128053049): ezrin [K08007]
- MSN (128070048): moesin [K05763]
- ACTB (128043956): actin, cytoplasmic 1 [K05692]
- ACTG1 (128064385): actin, cytoplasmic 2 [K05692]
- PIK3CB (128045803): phosphatidylinositol 4,5-bisphosphate 3-kinase catalytic subunit beta isoform [K00922; EC 2.7.1.153]
- PIK3CD (128061813): phosphatidylinositol 4,5-bisphosphate 3-kinase catalytic subunit delta isoform isoform X1 [K00922; EC 2.7.1.153]
- PIK3CA (128068699): phosphatidylinositol 4,5-bisphosphate 3-kinase catalytic subunit alpha isoform [K00922; EC 2.7.1.153]
- PIK3R2 (128050540): phosphatidylinositol 3-kinase regulatory subunit beta [K02649]
- PIK3R3 (128044474): phosphatidylinositol 3-kinase regulatory subunit gamma [K02649]
- PIK3R1 (128066235): phosphatidylinositol 3-kinase regulatory subunit alpha [K02649]
- RAC1 (128043471): ras-related C3 botulinum toxin substrate 1 [K04392]
- CYBB (128070075): cytochrome b-245 heavy chain [K21421; EC 1.-.-.-]
- 128063662: cytochrome b-245 light chain [K08009]
- NCF2 (128061783): neutrophil cytosol factor 2 [K08010]
- NCF1 (128062323): neutrophil cytosol factor 1 [K08011]
- NCF4 (128048638): neutrophil cytosol factor 4 [K08012]
- CTNNB1 (128058237): catenin beta-1 [K02105]
- CTNND1 (128059936): catenin delta-1 [K05690]
- CTNNA1 (128051249): catenin alpha-1 [K05691]
- CTNNA3 (128047332): catenin alpha-3 [K05691]
- CTNNA2 (128055255): catenin alpha-2 [K05691]
- PTPN11 (128062064): tyrosine-protein phosphatase non-receptor type 11 isoform X1 [K07293; EC 3.1.3.48]
- 128061515: tyrosine-protein phosphatase non-receptor type 11-like isoform X1 [K07293; EC 3.1.3.48]
- MMP2 (128062791): 72 kDa type IV collagenase [K01398; EC 3.4.24.24]
- MMP9 (128058597): matrix metalloproteinase-9 [K01403; EC 3.4.24.35]
- MAPK11 (128047426): mitogen-activated protein kinase 11 [K04441; EC 2.7.11.24]
- MAPK12 (128048391): mitogen-activated protein kinase 12 [K04441; EC 2.7.11.24]
- MAPK14 (128055294): mitogen-activated protein kinase 14 [K04441; EC 2.7.11.24]
- MAPK13 (128055801): mitogen-activated protein kinase 13 [K04441; EC 2.7.11.24]
- 128050899: intercellular adhesion molecule 1 [K06490]
- 128051541: intercellular adhesion molecule 1 [K06490]
- PLCG1 (128058189): 1-phosphatidylinositol 4,5-bisphosphate phosphodiesterase gamma-1 isoform X1 [K01116; EC 3.1.4.11]
- PLCG2 (128063111): 1-phosphatidylinositol 4,5-bisphosphate phosphodiesterase gamma-2 [K05859; EC 3.1.4.11]
- PRKCA (128065393): protein kinase C alpha type isoform X1 [K02677; EC 2.7.11.13]
- PRKCB (128066420): protein kinase C beta type [K19662; EC 2.7.11.13]
- PRKCG (128063096): protein kinase C gamma type [K19663; EC 2.7.11.13]
- PTK2 (128059235): focal adhesion kinase 1 isoform X1 [K05725; EC 2.7.10.2]
- PXN (128062630): paxillin isoform X1 [K05760]
- BCAR1 (128062963): LOW QUALITY PROTEIN: breast cancer anti-estrogen resistance protein 1 [K05726]
- THY1 (128060327): thy-1 membrane glycoprotein [K06514]
- ARHGAP35 (128064183): rho GTPase-activating protein 35 [K05732]
- ARHGAP5 (128066877): rho GTPase-activating protein 5 [K13709]
- RHOA (128044567): transforming protein RhoA [K04513]
- ROCK1 (128067328): rho-associated protein kinase 1 [K04514; EC 2.7.11.39]
- ROCK2 (128055373): rho-associated protein kinase 2 [K17388; EC 2.7.11.39]
- MYL2 (128062159): myosin regulatory light chain 2, ventricular/cardiac muscle isoform isoform X1 [K10351]
- MYL7 (128046447): myosin regulatory light chain 2, atrial isoform [K12754]
- MYL9 (128058295): myosin regulatory light polypeptide 9 [K12755]
- MYL10 (128071534): myosin regulatory light chain 10 [K12756]
- 128067326: myosin regulatory light polypeptide 9 isoform X1 [K12757]
- MYL11 (128063455): myosin regulatory light chain 11 [K12758]
- AFDN (128053365): afadin isoform X1 [K05702]
- RAP1A (128044450): ras-related protein Rap-1A [K04353]
- 128061218: Ras-related protein Rap-1A [K04353]
- RAP1B (128047462): ras-related protein Rap-1b [K07836]
- SIPA1 (128068653): signal-induced proliferation-associated protein 1 [K08013]
- VASP (128063285): vasodilator-stimulated phosphoprotein isoform X1 [K06274]
- ACTN4 (128063664): alpha-actinin-4 isoform X1 [K05699]
- ACTN1 (128053759): alpha-actinin-1 isoform X1 [K05699]
- VCL (128047281): vinculin isoform X1 [K05700]
- CXCL12 (128047373): stromal cell-derived factor 1 isoform X1 [K10031]
- CXCR4 (128070914): C-X-C chemokine receptor type 4 [K04189]
- GNAI3 (128044413): guanine nucleotide-binding protein G(i) subunit alpha-3 [K04630]
- GNAI2 (128057155): guanine nucleotide-binding protein G(i) subunit alpha-2 [K04630]
- GNAI1 (128046449): guanine nucleotide-binding protein G(i) subunit alpha-1 [K04630]
- RAPGEF3 (128049033): rap guanine nucleotide exchange factor 3 [K08014]
- RAPGEF4 (128043585): rap guanine nucleotide exchange factor 4 [K04351]
- RASSF5 (128061699): ras association domain-containing protein 5 [K08015]
- PTK2B (128052409): protein-tyrosine kinase 2-beta isoform X1 [K05871; EC 2.7.10.2]
- ITK (128050842): tyrosine-protein kinase ITK/TSK [K07363; EC 2.7.10.2]
- TXK (128049789): tyrosine-protein kinase TXK [K08016; EC 2.7.10.2]
- VAV1 (128050828): proto-oncogene vav [K05730]
- VAV3 (128044678): guanine nucleotide exchange factor VAV3 [K05730]
- VAV2 (128055501): guanine nucleotide exchange factor VAV2 [K05730]
- RAC2 (128047644): ras-related C3 botulinum toxin substrate 2 [K07860]
- CDC42 (128066401): cell division control protein 42 homolog isoform X1 [K04393]
- RHOH (128049901): rho-related GTP-binding protein RhoH [K07873]

[Compounds on the reference map, across all species]
Hydrogen peroxide; Calcium cation; 3',5'-Cyclic AMP; 1-Phosphatidyl-D-myo-inositol 4,5-bisphosphate

[Related pathways]
- Cell adhesion molecules; Regulation of actin cytoskeleton
